Pathway: Pentose phosphate pathway - Mammaliicoccus stepanovicii
KEGG pathway sste00030
Organism: Mammaliicoccus stepanovicii (Prokaryotes > Bacteria > Bacilli > Mammaliicoccus)
The steps and any description are KEGG's general ones. This genome's genes are matched to them by orthology.
Class: Metabolism > Carbohydrate metabolism

## Pentose phosphate pathway (Pentose phosphate cycle) (module M00004, complete in this genome)
1) beta-D-Glucose 6-phosphate => D-Glucono-1,5-lactone 6-phosphate. beta-D-Glucose 6-phosphate + NADP+ <=> D-Glucono-1,5-lactone 6-phosphate + NADPH + H+ (R02736, EC 1.1.1.363, 1.1.1.49). Catalysed by glucose-6-phosphate 1-dehydrogenase: zwf (SAMEA4384403_1272). Alternatively: beta-D-Glucose 6-phosphate + NAD+ <=> D-Glucono-1,5-lactone 6-phosphate + NADH + H+ (R10907, EC 1.1.1.363). Catalysed by glucose-6-phosphate 1-dehydrogenase: zwf.
2) D-Glucono-1,5-lactone 6-phosphate => 6-Phospho-D-gluconate. D-Glucono-1,5-lactone 6-phosphate + H2O <=> 6-Phospho-D-gluconate (R02035, EC 3.1.1.31). Catalysed by 6-phosphogluconolactonase: SAMEA4384403_0755.
3) 6-Phospho-D-gluconate => D-Ribulose 5-phosphate. 6-Phospho-D-gluconate + NADP+ <=> D-Ribulose 5-phosphate + CO2 + NADPH + H+ (R01528, EC 1.1.1.44). Catalysed by 6-phosphogluconate dehydrogenase: gnd_1 (SAMEA4384403_1270). Alternatively: 6-Phospho-D-gluconate + NAD+ <=> D-Ribulose 5-phosphate + CO2 + NADH + H+ (R10221, EC 1.1.1.343). Catalysed by 6-phosphogluconate dehydrogenase: gnd_1.
4) D-Ribulose 5-phosphate <=> D-Xylulose 5-phosphate (R01529, EC 5.1.3.1). Catalysed by ribulose-phosphate 3-epimerase: rpe (SAMEA4384403_1595).
5) From the product of step 3: D-Ribulose 5-phosphate <=> D-Ribose 5-phosphate. D-Ribose 5-phosphate <=> D-Ribulose 5-phosphate (R01056, EC 5.3.1.6). Catalysed by ribose 5-phosphate isomerase A: rpiA (SAMEA4384403_2222); ribose 5-phosphate isomerase B: rpiB_2 (SAMEA4384403_1609), rpiB_1 (SAMEA4384403_0640).
6) D-Ribose 5-phosphate + D-Xylulose 5-phosphate <=> Sedoheptulose 7-phosphate + D-Glyceraldehyde 3-phosphate. Sedoheptulose 7-phosphate + D-Glyceraldehyde 3-phosphate <=> D-Ribose 5-phosphate + D-Xylulose 5-phosphate (R01641, EC 2.2.1.1). Catalysed by transketolase: tkt (SAMEA4384403_1449).
7) Sedoheptulose 7-phosphate + D-Glyceraldehyde 3-phosphate <=> D-Erythrose 4-phosphate + D-Fructose 6-phosphate (R08575, EC 2.2.1.2). Catalysed by transaldolase: tal (SAMEA4384403_0947).
8) D-Erythrose 4-phosphate + D-Xylulose 5-phosphate <=> D-Fructose 6-phosphate + D-Glyceraldehyde 3-phosphate. D-Fructose 6-phosphate + D-Glyceraldehyde 3-phosphate <=> D-Erythrose 4-phosphate + D-Xylulose 5-phosphate (R01067, EC 2.2.1.1). Catalysed by transketolase: tkt.
9) D-Fructose 6-phosphate <=> alpha-D-Glucose 6-phosphate. alpha-D-Glucose 6-phosphate <=> D-Fructose 6-phosphate (R13199, EC 5.3.1.9). Catalysed by glucose-6-phosphate isomerase: pgi (SAMEA4384403_1898).
10) alpha-D-Glucose 6-phosphate <=> beta-D-Glucose 6-phosphate (R02739, EC 5.3.1.9). Catalysed by glucose-6-phosphate isomerase: pgi.

## Formaldehyde assimilation, ribulose monophosphate pathway (module M00345, partly present)
1) D-Ribulose 5-phosphate + Formaldehyde <=> D-arabino-Hex-3-ulose 6-phosphate. Reaction R05338. No gene is listed for this step.
2) D-arabino-Hex-3-ulose 6-phosphate <=> D-Fructose 6-phosphate. Reaction R05339. No gene is listed for this step.
3) D-Fructose 6-phosphate => D-Fructose 1,6-bisphosphate. ATP + D-Fructose 6-phosphate <=> ADP + D-Fructose 1,6-bisphosphate (R00756, EC 2.7.1.11). Catalysed by 6-phosphofructokinase 1: pfkA (SAMEA4384403_1054).
4) D-Fructose 1,6-bisphosphate <=> D-Glyceraldehyde 3-phosphate. D-Fructose 1,6-bisphosphate <=> Glycerone phosphate + D-Glyceraldehyde 3-phosphate (R01068, EC 4.1.2.13). Catalysed by fructose-bisphosphate aldolase, class I: fda (SAMEA4384403_0224); fructose-bisphosphate aldolase, class II: fba (SAMEA4384403_0629).

## Further reactions
2-Dehydro-3-deoxy-6-phospho-D-gluconate <=> D-Glyceraldehyde 3-phosphate + Pyruvate (R05605, EC 4.1.2.14). Catalysed by 2-dehydro-3-deoxyphosphogluconate aldolase / (4S)-4-hydroxy-2-oxoglutarate aldolase: dgoA (SAMEA4384403_1946).
D-Ribose 5-phosphate <=> 5-Phospho-alpha-D-ribose 1-diphosphate. ATP + D-Ribose 5-phosphate <=> AMP + 5-Phospho-alpha-D-ribose 1-diphosphate (R01049, EC 2.7.6.1). Catalysed by ribose-phosphate pyrophosphokinase: prs (SAMEA4384403_2377).
2-Dehydro-3-deoxy-D-gluconate => 2-Dehydro-3-deoxy-6-phospho-D-gluconate. ATP + 2-Dehydro-3-deoxy-D-gluconate <=> ADP + 2-Dehydro-3-deoxy-6-phospho-D-gluconate (R01541, EC 2.7.1.45). Catalysed by 2-dehydro-3-deoxygluconokinase: iolC (SAMEA4384403_1947).
D-Fructose 1,6-bisphosphate => D-Fructose 6-phosphate. D-Fructose 1,6-bisphosphate + H2O <=> D-Fructose 6-phosphate + Orthophosphate (R00762, EC 3.1.3.11). Catalysed by fructose-1,6-bisphosphatase III: fbp (SAMEA4384403_0278).
alpha-D-Glucose 6-phosphate <=> beta-D-Fructose 6-phosphate (R02740, EC 5.3.1.9). Catalysed by glucose-6-phosphate isomerase: pgi.
D-Gluconic acid => 6-Phospho-D-gluconate. ATP + D-Gluconic acid <=> ADP + 6-Phospho-D-gluconate (R01737, EC 2.7.1.12). Catalysed by gluconokinase: lsrK (SAMEA4384403_0738).
D-Ribose <=> D-Ribose 5-phosphate. ATP + D-Ribose <=> ADP + D-Ribose 5-phosphate (R01051, EC 2.7.1.15). Catalysed by ribokinase: rbsK (SAMEA4384403_0599).
alpha-D-Ribose 1-phosphate <=> D-Ribose 5-phosphate (R01057, EC 5.4.2.2, 5.4.2.7). Catalysed by phosphoglucomutase: pgcA (SAMEA4384403_1795); phosphopentomutase: deoB (SAMEA4384403_0609).
beta-D-Glucose <=> D-Glucono-1,5-lactone. beta-D-Glucose + NAD+ <=> D-Glucono-1,5-lactone + NADH + H+ (R01520, EC 1.1.1.47). Catalysed by glucose 1-dehydrogenase: SAMEA4384403_0520.
beta-D-Glucose <=> D-Glucono-1,5-lactone. beta-D-Glucose + NADP+ <=> D-Glucono-1,5-lactone + NADPH + H+ (R01521, EC 1.1.1.47). Catalysed by glucose 1-dehydrogenase: SAMEA4384403_0520.
2-Deoxy-D-ribose 1-phosphate <=> 2-Deoxy-D-ribose 5-phosphate (R02749, EC 5.4.2.7). Catalysed by phosphopentomutase: deoB.
2-Deoxy-D-ribose 5-phosphate <=> D-Glyceraldehyde 3-phosphate. 2-Deoxy-D-ribose 5-phosphate <=> D-Glyceraldehyde 3-phosphate + Acetaldehyde (R01066, EC 4.1.2.4). Catalysed by deoxyribose-phosphate aldolase: dra (SAMEA4384403_0607).
Deoxyribose <=> 2-Deoxy-D-ribose 5-phosphate. 2-Deoxy-D-ribose 5-phosphate + ADP <=> Deoxyribose + ATP (R02750, EC 2.7.1.15). Catalysed by ribokinase: rbsK.

## Modules complete in this genome
Pentose phosphate pathway (Pentose phosphate cycle) (M00004)
PRPP biosynthesis, ribose-5P => PRPP (M00005)
Pentose phosphate pathway, oxidative phase, glucose-6P => ribulose-5P (M00006)
Pentose phosphate pathway, non-oxidative phase, fructose-6P => ribose-5P (M00007)
